Ether lipid biosynthesis in Cettia cetti

Class: Glycerolipid metabolism. Proteins placed by automatic annotation (unreviewed entries).

Member: alkylglycerone-phosphate synthase (EC 2.5.1.26). Genes: Agps_0 (CETCET_R07923, A0A7L3Q292), Agps_1 (CETCET_R07924, A0A7L3Q2J5), Agps_2 (CETCET_R07925, A0A7L3Q2T7)
  a long chain fatty alcohol + a 1-acylglycerone 3-phosphate = a 1-O-alkylglycerone 3-phosphate + a long-chain fatty acid + H(+) [RHEA:36171]
